UDP-N-acetyl-alpha-D-glucosamine biosynthesis in Facklamia hominis CCUG 36813

Class: Nucleotide-sugar biosynthesis. Proteins placed by automatic annotation (unreviewed entries).

Sub-pathway: UDP-N-acetyl-alpha-D-glucosamine from N-acetyl-alpha-D-glucosamine 1-phosphate
Step 1 of 1: UDP-N-acetylglucosamine diphosphorylase (EC 2.7.7.23); glucosamine-1-phosphate N-acetyltransferase (EC 2.3.1.157). Genes: glmU (HMPREF9706_00918, K1LXH7)
  N-acetyl-alpha-D-glucosamine 1-phosphate + UTP + H(+) = UDP-N-acetyl-alpha-D-glucosamine + diphosphate [RHEA:13509]
  alpha-D-glucosamine 1-phosphate + acetyl-CoA = N-acetyl-alpha-D-glucosamine 1-phosphate + CoA + H(+) [RHEA:13725]
